Organism: Carica papaya
Source: PapayaCyc enzyme list, placed on PMN pathways by enzyme name (computationally predicted pathway/genome database)

Reaction steps:
1. gibberellin A12 + a reduced [NADPH-hemoprotein reductase] + dioxygen => gibberellin A53 + an oxidized [NADPH-hemoprotein reductase] + H2O (EC 1.14.14)
   enzyme: gibberellin C13 oxidase, encoded by EVM.TU.SUPERCONTIG_23.35
2. gibberellin A53 + 2-oxoglutarate + dioxygen => gibberellin44 (open lactone form) + CO2 + succinate (EC 1.14.11)
   enzyme: (gibberellin-53), 2-oxoglutarate:oxygen oxidoreductase, encoded by EVM.TU.SUPERCONTIG_4.188, EVM.TU.SUPERCONTIG_823.1, EVM.TU.SUPERCONTIG_62.66, EVM.TU.SUPERCONTIG_13.278, EVM.TU.SUPERCONTIG_18.162, EVM.TU.SUPERCONTIG_18.163
3. gibberellin44 (open lactone form) + 2-oxoglutarate + dioxygen => H2O + gibberellin A19 + succinate + CO2 (EC 1.14.11.12)
   enzyme: (gibberellin-44), 2-oxoglutarate:oxygen oxidoreductase, encoded by EVM.TU.SUPERCONTIG_4.188, EVM.TU.SUPERCONTIG_823.1, EVM.TU.SUPERCONTIG_62.66, EVM.TU.SUPERCONTIG_13.278, EVM.TU.SUPERCONTIG_18.162, EVM.TU.SUPERCONTIG_18.163
4. gibberellin A19 + 2-oxoglutarate + dioxygen => H+ + gibberellin A20 + 2 CO2 + succinate (EC 1.14.11)
   enzyme: (gibberellin-19), 2-oxoglutarate:oxygen oxidoreductase, encoded by EVM.TU.SUPERCONTIG_4.188, EVM.TU.SUPERCONTIG_62.66, EVM.TU.SUPERCONTIG_13.278, EVM.TU.SUPERCONTIG_18.162, EVM.TU.SUPERCONTIG_18.163
5. gibberellin A20 + 2-oxoglutarate + dioxygen => gibberellin A1 + succinate + CO2 (EC 1.14.11.15)
   no enzyme is linked to this step in the database
6. gibberellin A19 + 2-oxoglutarate + dioxygen => H+ + gibberellin A17 + succinate + CO2 (EC 1.14.11)
   no enzyme is linked to this step in the database
   follows step 3
7. H+ + gibberellin44 (open lactone form) + 2-oxoglutarate + dioxygen => gibberellin A38 + succinate + CO2 + H2O (EC 1.14.11)
   no enzyme is linked to this step in the database
   follows step 2

Genes (7): EVM.TU.SUPERCONTIG_23.35, EVM.TU.SUPERCONTIG_4.188, EVM.TU.SUPERCONTIG_823.1, EVM.TU.SUPERCONTIG_62.66, EVM.TU.SUPERCONTIG_13.278, EVM.TU.SUPERCONTIG_18.162, EVM.TU.SUPERCONTIG_18.163

Pathway name: gibberellin biosynthesis III (early C-13 hydroxylation)

Identifier: PWY-5035
Pathway class: Gibberellin biosynthesis
Linked pathways: gibberellin A12 -> GA12 biosynthesis
Evidence in the reference record: experimental

Summary (from the reference record of this pathway):
General Information: At the time of this review, 136 fully characterized gibberellins (starting with GA1 [PMID 5638147]) have been identified in more than a hundred vascular plant species, seven bacteria and seven fungi [PMID 11986764]. Of these gibberellins only a few have biological activity. Many of the GAs identified early in the history of the discovery of these hormones are the ones which possess the highest biological activity. These include GA1, GA3, GA4, GA5, GA6 and GA7. GA1 is the most active GA for stem elongation in Zea mays and Pisum sativum, while GA4 is the most active GA in Cucurbitaceae and in Arabidopsis thaliana. GA3 (gibberellic acid), on the other hand, has been identified in more than 40 plants and is the major GA in the fungus Gibberella fujikuroi. GA3 is used commercially to promote seed germination, stem elongation and fruit growth. In Lolium, GA5 and GA6 have been shown to enhance flowering, whilst GA1 and GA4 enhanced stem elongation [PMID 12475622]. Gibberellins are diterpenes which, in higher plants, are synthesized in the plastids from glyceraldehyde-3-phosphate and pyruvate via the isopentenyl diphosphate (IPP). They all have either 19 or 20 carbon units grouped into either four or five ring systems (see C20 skeleton and C19 skeleton, respectively). The fifth ring is a lactone ring. GAs containing a tetracyclic ent-gibberellane structure (C20 skeleton) are called C20-GAs, whereas GAs containing a pentacyclic 20-nor-ent-gibberellane structure (C19 skeleton) are called C19-GAs. C20-GAs do not usually have biological activity but can be metabolized to active C19-GAs (note that not all C19-GAs are bioactive). Gibberellins are believed to be synthesized in young tissues of the shoot and also the developing seed. It is uncertain whether young root tissues also produce gibberellins. There is also some evidence that leaves may be the source of some biosynthesis.Active gibberellins show many physiological effects, each depending on the type of gibberellin present as well as the species of plant. Some of the physiological processes stimulated by gibberellins are: i) stimulation of stem elongation by stimulating cell division and elongation, ii) stimulation of bolting/flowering in response to long days, iii) interruption of seed dormancy in plants requiring stratification or light to induce germination, iv) stimulation of enzyme production (α-amylases) in germinating cereal grains for mobilization of seed reserves, v) induction of maleness in dioecious flowers (sex expression), vi) parthenocarpic (seedless) fruit development, and vii) delay of senescence in leaves and citrus fruits. Certain commercial chemicals which are used to stunt growth do so in part because they block the synthesis of gibberellins. Some of these chemicals are phosphon D, amo-1618, cycocel, ancymidol and paclobutrazol (more inhibitors of GA biosynthesis can be found in ). During active growth, the plant will maintain gibberellin homeostasis by metabolizing most gibberellins by rapid hydroxylation to inactive conjugates. Active gibberellin A3 is degraded much slower which helps to explain the symptoms observed in the disease bakanae caused by the rice pathogen Gibberella fujikuroi. This pathogen produces large amounts of GA3 which it secretes. Inactive conjugates might be stored or translocated via the phloem and xylem before their release (activation) at the proper time and in the proper tissue. This Pathway: GA12, the first true gibberellin is synthesized in plastids (see GA12 biosynthesis). It is then further oxidized in the cytosol to a wide range of gibberellins. Depending on the sequence of hydroxylation at the 3β- and 13-positions, parallel pathways branch from GA12 to the C19-GAs, the number and prevalence of these branch pathways varying from species to species. The presence of the early 13-hydroxylation branch pathway, a pathway originating from GA12 via GA53 and leading to the hydroxylated C19 GA1 has been demonstrated in many species including maize, rice, pea and Arabidopsis thaliana [PMID 10557253, 11117879, 9154988, 7630935]. Enzymes: The reactions of this pathway are catalyzed by 2-oxoglutarate-dependent dioxygenases. The first step of this pathway is performed by a gibberellin 13-hydroxylase which to date has not been identified in any of the plant species studied. This elusive enzyme allows for the conversion of GA12 to GA53. The following enzyme of this pathway, gibberellin 20-oxidase, catalyzes the removal of C-20, thereby forming the C19-skeleton in GA20. This enzyme performs the sequential oxidation of C-20 to the alcohol and aldehyde, followed by the removal of the C atom through formation of the 4, 10-lactone ring. The alcohol intermediate (GA44) must be in its open lactone form (free alcohol) to be catalyzed by the enzyme. It is however extracted from plants in its closed δ-lactone form (GIBBERELLIN-44) which is no longer oxidized by GA20-oxidases. Although it is not certain whether this form occurs naturally in planta or is an artifact of the extraction procedure, it is interesting to note that spinach cell-free extracts contain an enzyme able to catalyze the conversion of the δ-lactone form to its free alcohol form. Additional oxidation reactions leading to the formation of growth-active GAs such as GA1 are performed by gibberellin 3-oxidases which, depending on the species, are varyingly regiospecific.
